Isopentenyl diphosphate biosynthesis via mevalonate pathway in Haloarcula mannanilytica

Class: Isoprenoid biosynthesis. Proteins placed by automatic annotation (unreviewed entries).

Sub-pathway: isopentenyl diphosphate from (R)-mevalonate
Step 1 of 3: mevalonate kinase (EC 2.7.1.36). Genes: mvk (Harman_08090, A0A4C2EEU4)
  (R)-mevalonate + ATP = (R)-5-phosphomevalonate + ADP + H(+) [RHEA:17065]
